A KEGG organism pathway
Organism: Chaetura pelagica (chimney swift) (Eukaryotes > Animals > Birds > other Neoaves)
Projected from a reference pathway through KEGG orthologs, so not all of it need apply to this organism.

Interactions and regulation (reference wiring, genes placed by orthology)
- NFS1 activates MPST.
- MPST activates MOCS3.
- NFS1 activates MOCS3.
- 104391435 [URM1] activates MOCS3.
- 104398498 [MOCS2B] binds MOCS3 and 104398499 [MOCS2A].

Genes
- NFS1 (104388214): cysteine desulfurase, mitochondrial [K04487; EC 2.8.1.7]
- MPST (104395982): 3-mercaptopyruvate sulfurtransferase [K01011; EC 2.8.1.1, 2.8.1.2]
- 104391435: ubiquitin-related modifier 1 [K12161]
- MOCS3 (104389635): adenylyltransferase and sulfurtransferase MOCS3 [K11996; EC 2.7.7.80, 2.8.1.11]
- 104398499: molybdopterin synthase sulfur carrier subunit-like [K21232]
- 104398498: molybdopterin synthase catalytic subunit [K03635; EC 2.8.1.12]

Name of this pathway: Sulfur relay system - Chaetura pelagica (chimney swift)
KEGG pathway cpea04122
Class: Genetic Information Processing > Folding, sorting and degradation

Ubiquitin and ubiquitin-like proteins (Ubls) are signalling messengers that control many cellular functions, such as cell proliferation, apoptosis, and DNA repair. It is suggested that Ub-protein modification evolved from prokaryotic sulfurtransfer systems. Molybdenum cofactor (Moco) and thiamin are sulfur-containing cofactors whose biosynthesis includes a key sulfur transfer step that uses unique sulfur carrier proteins, MoaD and ThiS. Ubiquitin, MoaD, and ThiS are all structurally related proteins whose C-termini are activated through adenylation by homologous E1-like enzymes. s2T biosynthesis may share similar chemistry with Moco and thiamin synthesis. In Saccharomyces cerevisiae, Urm1 and Uba4 function as part of a ubl protein conjugation system, though they have sequence homology to bacterial sulfur-transfer enzymes and the ability to function in sulfur transfer.
